Mureine biosynthesis in Planctomyces SH-PL14

Genome GCF_001610835.1 (Planctomycetota); 9 of 11 orthologous groups present.

- MurA, UDP-N-acetylglucosamine enolpyruvyl transferase (COG0766; EC 2.5.1.7): VT03_RS06560 (WP_075092254.1, 425 aa)
- MurB, UDP-N-acetylmuramate dehydrogenase (COG0812; 1.3.1.98): VT03_RS03405 (WP_075091691.1, 292 aa)
- MurC, UDP-N-acetylmuramate-alanine ligase (COG0773; EC 6.3.2.8): VT03_RS03410 (WP_075091692.1, 498 aa)
- MurD, UDP-N-acetylmuramoylalanine-D-glutamate ligase (COG0771; EC 6.3.2.9): VT03_RS16305 (WP_075093958.1, 461 aa)
- MurE, UDP-N-acetylmuramyl tripeptide synthase (COG0769; EC 6.3.2.13): VT03_RS04525 (WP_075091888.1, 878 aa), VT03_RS27855 (WP_082846586.1, 505 aa)
- MurF, UDP-N-acetylmuramyl pentapeptide synthase (COG0770; EC 6.3.2.10): VT03_RS27860 (WP_075096038.1, 471 aa)
- Rfe, UDP-N-acetylmuramyl pentapeptide phosphotransferase/UDP-N-acetylglucosamine-1-phosphate transferase (COG0472; EC 2.7.8.13): VT03_RS02540 (WP_075091532.1, 506 aa), VT03_RS09240 (WP_075092717.1, 373 aa), VT03_RS27865 (WP_075096039.1, 361 aa)
- MurG, UDP-N-acetylglucosamine:LPS N-acetylglucosamine transferase (COG0707; EC 2.4.1.227): VT03_RS09275 (WP_075092722.1, 364 aa)
- DdlA, D-alanine-D-alanine ligase (COG1181; EC 6.3.2.4): VT03_RS03400 (WP_075091690.1, 333 aa), VT03_RS04525 (WP_075091888.1, 878 aa)
Not found in this genome: MurI (COG0796), Alr (COG0787)
